Pathway: Protein export - Pan troglodytes (chimpanzee)
KEGG pathway ptr03060
Organism: Pan troglodytes (chimpanzee) (Eukaryotes > Animals > Mammals > Primates)
Projected from a reference pathway through KEGG orthologs, so not all of it need apply to this organism.
Class: Genetic Information Processing > Folding, sorting and degradation

The protein export is the active transport of proteins from the cytoplasm to the exterior of the cell, or to the periplasmic compartment in Gram-negative bacteria. The sec dependent pathway is the general protein export system that transports newly synthesized proteins into or across the cell membrane. The translocation channel is formed from a conserved trimeric membrane protein complex, called the Sec61/SecY complex. The twin-arginine translocation (Tat) pathway is another protein transport system that transports folded proteins in bacteria, archaea, and chloroplasts. Many Tat systems comprise three functionally different membrane proteins, TatA, TatB, and TatC, but TatA and TatE seem to have overlapping functions, with TatA having by far the more important role.

[Genes]
- OXA1L (452785): mitochondrial inner membrane protein OXA1L isoform X2 [K03217]
- SRP54 (452858): signal recognition particle 54 kDa protein [K03106; EC 3.6.5.4]
- SEC61A1 (460669): protein transport protein Sec61 subunit alpha [K10956]
- SEC61A2 (450305): protein transport protein Sec61 subunit alpha isoform X2 [K10956]
- SEC61B (747589): protein transport protein Sec61 subunit beta isoform X2 [K09481]
- SEC61G (387278): protein transport protein Sec61 subunit gamma [K07342]
- SEC62 (744481): translocation protein SEC62 isoform X1 [K12275]
- SEC63 (462915): translocation protein SEC63 homolog isoform X1 [K09540]
- HSPA5 (464733): endoplasmic reticulum chaperone BiP [K09490; EC 5.6.1.10]
- SRP9 (736942): signal recognition particle 9 kDa protein [K03109]
- SRP14 (737573): signal recognition particle 14 kDa protein [K03104]
- SRP72 (461308): signal recognition particle subunit SRP72 isoform X1 [K03108]
- SRP68 (738851): signal recognition particle subunit SRP68 [K03107]
- SRP19 (737811): signal recognition particle 19 kDa protein [K03105]
- SRPRA (466844): signal recognition particle receptor subunit alpha isoform X1 [K13431]
- SRPRB (100610929): signal recognition particle receptor subunit beta [K12272]
- SPCS1 (746519): signal peptidase complex subunit 1 [K12946; EC 3.4.-.-]
- SPCS2 (748664): signal peptidase complex subunit 2 [K12947; EC 3.4.-.-]
- SPCS3 (742597): signal peptidase complex subunit 3 [K12948; EC 3.4.-.-]
- SEC11A (453607): signal peptidase complex catalytic subunit SEC11A isoform X6 [K13280; EC 3.4.21.89]
- SEC11C (455447): signal peptidase complex catalytic subunit SEC11C [K13280; EC 3.4.21.89]
- 464179: putative signal peptidase complex catalytic subunit SEC11B [K13280; EC 3.4.21.89]
- IMMP1L (466478): mitochondrial inner membrane protease subunit 1 isoform X1 [K09647; EC 3.4.21.-]
- IMMP2L (745186): mitochondrial inner membrane protease subunit 2 isoform X1 [K09648; EC 3.4.21.-]
